Organism: Paracoccus lichenicola. Proteins placed by automatic annotation (unreviewed entries).

Other members. Genes: GIY56_12100 (A0A6L6HPF3)

Pathway: UDP-alpha-D-xylose biosynthesis (nucleotide-sugar biosynthesis) in Paracoccus lichenicola.
